# Sphingolipid metabolism - Moniliophthora perniciosa
KEGG pathway mpr00600
Organism: Moniliophthora perniciosa (Eukaryotes > Fungi > Basidiomycetes > Agaricomycetes)
The steps and any description are KEGG's general ones. This genome's genes are matched to them by orthology.
Class: Metabolism > Lipid metabolism

## Reactions
  Dihydroceramide => N-Acylsphingosine. Dihydroceramide + 2 Ferrocytochrome b5 + Oxygen + 2 H+ <=> N-Acylsphingosine + 2 Ferricytochrome b5 + 2 H2O (R06519, EC 1.14.19.17). Catalysed by sphingolipid 4-desaturase/C4-monooxygenase: MPER_08444.
  N-Acylsphingosine => Glucosylceramide. UDP-glucose + N-Acylsphingosine <=> UDP + Glucosylceramide (R01497, EC 2.4.1.80). Catalysed by ceramide glucosyltransferase: MPER_07570.
  Sphinganine 1-phosphate => Sphinganine. Sphinganine 1-phosphate + H2O <=> Sphinganine + Orthophosphate (R06520, EC 3.1.3.4, 3.1.3.-). Catalysed by dihydrosphingosine 1-phosphate phosphatase: MPER_11885.
  Sphingomyelin => N-Acylsphingosine. Sphingomyelin + H2O <=> N-Acylsphingosine + Choline phosphate (R02541, EC 3.1.4.12). Catalysed by sphingomyelin phosphodiesterase 2: MPER_16363.
  Digalactosylceramide => Galactosylceramide. Digalactosylceramide + H2O <=> Galactosylceramide + D-Galactose (R04019, EC 3.2.1.22). Catalysed by alpha-galactosidase: MPER_12185.
  Gangliotriaosylceramide-II3 sulfate => Lactosylceramide sulfate. Gangliotriaosylceramide-II3 sulfate + H2O <=> Lactosylceramide sulfate + N-Acetyl-D-galactosamine (R12963, EC 3.2.1.52). Catalysed by hexosaminidase: MPER_07179.
  Globoside => alpha-D-Galactosyl-(1->4)-beta-D-galactosyl-(1->4)-beta-D-glucosyl-(1<->1)-ceramide. alpha-D-Galactosyl-(1->4)-beta-D-galactosyl-(1->4)-beta-D-glucosyl-(1<->1)-ceramide + N-Acetyl-D-galactosamine <=> Globoside + H2O (R04184, EC 3.2.1.52). Catalysed by hexosaminidase: MPER_07179.
  alpha-D-Galactosyl-(1->4)-beta-D-galactosyl-(1->4)-beta-D-glucosyl-(1<->1)-ceramide => Lactosylceramide. alpha-D-Galactosyl-(1->4)-beta-D-galactosyl-(1->4)-beta-D-glucosyl-(1<->1)-ceramide + H2O <=> D-Galactose + Lactosylceramide (R03618, EC 3.2.1.22). Catalysed by alpha-galactosidase: MPER_12185.
  N-Acetyl-D-galactosaminyl-(N-acetylneuraminyl)-D-galactosyl-D-glucosylceramide => GM3. N-Acetyl-D-galactosaminyl-(N-acetylneuraminyl)-D-galactosyl-D-glucosylceramide + H2O <=> GM3 + N-Acetyl-D-galactosamine (R04586, EC 3.2.1.52). Catalysed by hexosaminidase: MPER_07179.
  GA2 => Lactosylceramide. GA2 + H2O <=> Lactosylceramide + N-Acetyl-D-galactosamine (R03492, EC 3.2.1.52). Catalysed by hexosaminidase: MPER_07179.

## Compounds on the reference map, across all species
L-Serine; Palmitoyl-CoA; N-Acylsphingosine; Sphingosine; Ethanolamine phosphate; Sphingomyelin; Sphinganine; Sphinganine 1-phosphate; Glucosylceramide; Lactosylceramide; Psychosine; Galactosylceramide; 3-Dehydrosphinganine; Ceramide 1-phosphate; D-Glucosylsphingosine; Globoside; Lactosylceramide sulfate; Sphingosyl-phosphocholine; GM3; alpha-D-Galactosyl-(1->4)-beta-D-galactosyl-(1->4)-beta-D-glucosyl-(1<->1)-ceramide; N-Acetyl-D-galactosaminyl-(N-acetylneuraminyl)-D-galactosyl-D-glucosylceramide; D-Galactosyl-N-acetyl-D-galactosaminyl-(N-acetylneuraminyl)-D-galactosyl-D-glucosylceramide; Ceramide 2-aminoethylphosphonate; Ceramide phosphoethanolamine; Sphingosine 1-phosphate; Sulfatide; Digalactosylceramide; Digalactosylceramide sulfate; GM4; GA2; GA1; Dihydroceramide; Phytosphingosine; Phytoceramide; Gangliotriaosylceramide-II3 sulfate

## Related pathways
  Glycine, serine and threonine metabolism; Glycosphingolipid biosynthesis - globo and isoglobo series
